Pentose phosphate pathway in Breznakibacter xylanolyticus

Class: Carbohydrate degradation. Proteins placed by automatic annotation (unreviewed entries).

Sub-pathway: D-ribulose 5-phosphate from D-glucose 6-phosphate (oxidative stage)
Step 1 of 3: glucose-6-phosphate dehydrogenase (NADP(+)) (EC 1.1.1.49); glucose-6-phosphate dehydrogenase [NAD(P)(+)] (EC 1.1.1.363). Genes: zwf (LX69_02865, A0A2W7N7B5)
  D-glucose 6-phosphate + NADP(+) = 6-phospho-D-glucono-1,5-lactone + NADPH + H(+) [RHEA:15841]
Step 2 of 3: 6-phosphogluconolactonase (EC 3.1.1.31). Genes: pgl (LX69_03459, A0A2W7MQH0)
  6-phospho-D-glucono-1,5-lactone + H2O = 6-phospho-D-gluconate + H(+) [RHEA:12556]
Step 3 of 3: phosphogluconate dehydrogenase (NADP(+)-dependent, decarboxylating) (EC 1.1.1.44). Genes: LX69_00605 (A0A2W7QE36)
  6-phospho-D-gluconate + NADP(+) = D-ribulose 5-phosphate + CO2 + NADPH [RHEA:10116]
